Lipoprotein biosynthesis (signal peptide cleavage) in Neobacillus piezotolerans

Class: Protein modification. Proteins placed by automatic annotation (unreviewed entries).

Other members. Genes: lspA (DRW41_02775, A0A3D8GVK0)
